Oxidative Phosphorylation in Campylobacter iguaniorum 1485E
Subsystem of EMBL GEMs Campylobacter iguaniorum 1485E, a genome-scale metabolic model of Campylobacter iguaniorum 1485E. It holds 8 reactions and 5 genes.
The model file names no subsystems; reactions are grouped by the subsystem or pathway that their identifiers have in BiGG, VMH, KEGG or MetaCyc, so a group may be only a fragment of its pathway.

1. Formate dehydrogenase (quinone-8: 2 protons) (FDH2), EC 1.2.2.1
   Formate [cytosol] + 3 H+ [cytosol] + Ubiquinone-8 [cytosol] -> CO2 [cytosol] + Ubiquinol-8 [cytosol] + 2 H+ [extracellular space]
   Genes: WP_081867151.1

2. D-lactate dehydrogenase (LDH_D2)
   D-Lactate + Ubiquinone-8 -> Pyruvate + Ubiquinol-8  (cytosol)

3. NADPH Quinone Reductase (Ubiquinone-8) (NADPHQR2)
   H+ + NADPH + Ubiquinone-8 -> NADP+ + Ubiquinol-8  (cytosol)
   Genes: WP_038455404.1

4. Thioredoxin reductase (NADPH) (TRDR), EC 1.8.1.9
   H+ + NADPH + Oxidized thioredoxin -> NADP+ + Reduced thioredoxin  (cytosol)
   Genes: WP_038453708.1

5. NADPH Quinone Reductase (Menaquinone-8) (NADPHQR3)
   H+ + Menaquinone 8 + NADPH -> Menaquinol 8 + NADP+  (cytosol)
   Genes: WP_038455404.1

6. Trimethylamine N-oxide reductase (menaquinol 8) (TMAOR1e)
   Menaquinol 8 [cytosol] + H+ [extracellular space] + Trimethylamine N-oxide [extracellular space] -> Menaquinone 8 [cytosol] + H2O [extracellular space] + Trimethylamine [extracellular space]
   Genes: WP_038452445.1 and WP_038453432.1

7. NADPH Quinone Reductase (2-Demethylmenaquinone-8) (NADPHQR4)
   2-Demethylmenaquinone 8 + H+ + NADPH -> 2-Demethylmenaquinol 8 + NADP+  (cytosol)
   Genes: WP_038455404.1

8. Trimethylamine N-oxide reductase (demethylmenaquinol 8) (TMAOR2e)
   2-Demethylmenaquinol 8 [cytosol] + H+ [extracellular space] + Trimethylamine N-oxide [extracellular space] -> 2-Demethylmenaquinone 8 [cytosol] + H2O [extracellular space] + Trimethylamine [extracellular space]
   Genes: WP_038452445.1 and WP_038453432.1

Genes: WP_081867151.1, WP_038455404.1, WP_038452445.1, WP_038453432.1, WP_038453708.1